FAD biosynthesis in Priestia megaterium QM B1551

Class: Cofactor biosynthesis. Proteins placed by automatic annotation (unreviewed entries).

Sub-pathway: FAD from FMN
Step 1 of 1: FAD synthase (EC 2.7.7.2). Genes: BMQ_3595 (D5E0V8)
  FMN + ATP + H(+) = FAD + diphosphate [RHEA:17237]
Step 1 of 1: FAD synthase (EC 2.7.7.2); riboflavin kinase (EC 2.7.1.26). Genes: ribC (BMQ_4147, D5DQ58)
  FMN + ATP + H(+) = FAD + diphosphate [RHEA:17237]
  riboflavin + ATP = FMN + ADP + H(+) [RHEA:14357]
